MapMan bin: Protein homeostasis > protein quality control > smallHsp holdase chaperone activities > class-M-I protein
Species: Allium sativum
Database: MapMan bin assignment (PLAZA 5.0)
Identifier: 19.1.8.8
Parent bin: Protein homeostasis > protein quality control > smallHsp holdase chaperone activities

Genes assigned to this bin (5):
Asa7G05180, Asa5G02124, Asa4G03225, Asa8G01375, Asa6G04489
